Organism: Hylia prasina. Proteins placed by automatic annotation (unreviewed entries).

Sub-pathway: myo-inositol from D-glucose 6-phosphate
Step 1 of 2: inositol-3-phosphate synthase (EC 5.5.1.4). Genes: Isyna1a (HYLPRA_R14681, A0A7K5WM58)
  D-glucose 6-phosphate = 1D-myo-inositol 3-phosphate [RHEA:10716]
Step 2 of 2: inositol-phosphate phosphatase (EC 3.1.3.25). Genes: Impa2 (HYLPRA_R08895, A0A7K5WE42)
  a myo-inositol phosphate + H2O = myo-inositol + phosphate [RHEA:24056]

Not placed at a step:
Other members. Genes: Impa1 (HYLPRA_R03715, A0A7K5WIU3)

Pathway: myo-inositol biosynthesis (polyol metabolism) in Hylia prasina.
